Pathway: Two-component system - Prodigiosinella aquatilis
KEGG pathway prod02020
Organism: Prodigiosinella aquatilis (Prokaryotes > Bacteria > Enterobacteria > Prodigiosinella)
The steps and any description are KEGG's general ones. This genome's genes are matched to them by orthology.
Class: Environmental Information Processing > Signal transduction

[Interactions and regulation (reference wiring, genes placed by orthology)]
* Orthophosphate is linked to phoR (relation type not given).
* phoR activates phoB by phosphorylation.
* Magnesium cation is linked to phoQ (relation type not given).
* phoQ activates phoP by phosphorylation.
* Polymyxin B is linked to phoQ (relation type not given).
* Potassium cation is linked to envZ (relation type not given).
* envZ activates ompR by phosphorylation.
* ompR induces expression of PCO85_12490 [ompF]/PCO85_12500 [ompF].
* rstB activates rstA by phosphorylation.
* cpxA activates cpxR by phosphorylation.
* cpxR induces expression of degP and mzrA.
* mzrA activates envZ.
* D-Glucose is linked to the complex of rcsC/PCO85_05140 [rcsC]/PCO85_05150 [rcsC] + rcsF (relation type not given).
* The complex of rcsC/PCO85_05140 [rcsC]/PCO85_05150 [rcsC] + rcsF activates rcsD by phosphorylation.
* PCO85_13460 [sdiA] activates uvrY.
* csrA induces expression of barA.
* barA activates uvrY by phosphorylation.
* Fe3+ is linked to pmrB (relation type not given).
* pmrB activates pmrA by phosphorylation.
* pmrA induces expression of arnB.
* baeS activates baeR by phosphorylation.
* baeR induces expression of PCO85_15985 [mdtD].
* baeR represses expression of PCO85_15970 [mdtA], PCO85_15975 [mdtB] and mdtC.
* Potassium cation activates kdpD.
* kdpD activates kdpE by phosphorylation.
* kdpE induces expression of kdpA, kdpB and kdpC.
* Ubiquinone/Menaquinone/2-Demethylmenaquinone inhibits arcB.
* arcB activates arcA by phosphorylation.
* PCO85_15170 [tctE] activates tctD by phosphorylation.
* tctD induces expression of PCO85_00820 [tctA]/PCO85_15190 [tctA]/PCO85_22410 [tctA], PCO85_00825 [tctB]/PCO85_15185 [tctB]/PCO85_22415 [tctB] and PCO85_00830 [tctC]/PCO85_15180 [tctC]/PCO85_22420 [tctC].
* glnD activates glnB.
* glnB activates glnL.
* Nitrogen is linked to glnL (relation type not given).
* PCO85_16620 [glrK] activates the complex of glrR + rpoN by phosphorylation.
* The complex of cheA + PCO85_10720 [tsr] group (PCO85_10720 [tsr], PCO85_00895 [tar], PCO85_13150 [trg], PCO85_06300 [mcp], PCO85_08885 [mcp], PCO85_22130 [mcp]) + cheW activates cheY and PCO85_13105 [cheB] by phosphorylation.
* PCO85_13105 [cheB] inhibits PCO85_10720 [tsr] group by demethylation.
* cheR activates PCO85_10720 [tsr] group by methylation.
* Citrate is linked to PCO85_09330 [dpiB] (relation type not given).
* Fumarate is linked to PCO85_22380 [dcuS] (relation type not given).
* PCO85_22380 [dcuS] activates dcuR by phosphorylation.
* dcuR induces expression of PCO85_13735 [dcuB].
* Pyruvate activates PCO85_21210 [btsS].
* PCO85_21210 [btsS] activates btsR by phosphorylation.

[Genes]
* PCO85_13270: NAD-dependent malic enzyme [K00027; EC 1.1.1.38]
* frdA (PCO85_20310): fumarate reductase (quinol) flavoprotein subunit [K00244; EC 1.3.5.1]
* PCO85_20315: succinate dehydrogenase/fumarate reductase iron-sulfur subunit [K00245; EC 1.3.5.1]
* frdC (PCO85_20320): succinate dehydrogenase subunit C [K00246]
* frdD (PCO85_20325): succinate dehydrogenase subunit D [K00247]
* cydX (PCO85_07375): cytochrome bd-I oxidase subunit CydX [K00424; EC 7.1.1.7]
* PCO85_03720: cytochrome ubiquinol oxidase subunit I [K00425; EC 7.1.1.7]
* cydA (PCO85_07365): cytochrome ubiquinol oxidase subunit I [K00425; EC 7.1.1.7]
* PCO85_03725: cytochrome d ubiquinol oxidase subunit II [K00426; EC 7.1.1.7]
* cydB (PCO85_07370): cytochrome d ubiquinol oxidase subunit II [K00426; EC 7.1.1.7]
* cheR (PCO85_13110): protein-glutamate O-methyltransferase CheR [K00575; EC 2.1.1.80]
* PCO85_06945: acetyl-CoA C-acetyltransferase [K00626; EC 2.3.1.9]
* PCO85_20145: glycoside hydrolase family 68 protein [K00692; EC 2.4.1.10]
* glnD (PCO85_05990): bifunctional uridylyltransferase/uridylyl-removing protein GlnD [K00990; EC 2.7.7.59]
* atoD (PCO85_06955): acetate CoA-transferase subunit alpha [K01034; EC 2.8.3.8, 2.8.3.9]
* PCO85_06950: 3-oxoacid CoA-transferase subunit B [K01035; EC 2.8.3.8, 2.8.3.9]
* PCO85_16600: pectinesterase family protein [K01051; EC 3.1.1.11]
* kdpA (PCO85_07280): potassium-transporting ATPase potassium-binding subunit [K01546]
* kdpB (PCO85_07275): potassium-transporting ATPase subunit KdpB [K01547; EC 7.2.2.6]
* kdpC (PCO85_07270): potassium-transporting ATPase KdpC subunit [K01548]
* citF (PCO85_09360): citrate lyase subunit alpha [K01643; EC 2.8.3.10]
* citE (PCO85_09355): citrate (pro-3S)-lyase subunit beta [K01644; EC 4.1.3.34]
* citE (PCO85_13190): citrate (pro-3S)-lyase subunit beta [K01644; EC 4.1.3.34]
* citD (PCO85_09350): citrate lyase subunit gamma (acyl carrier protein) [K01646]
* citD (PCO85_13195): citrate lyase subunit gamma (acyl carrier protein) [K01646]
* wecB (PCO85_21645): UDP-N-acetylglucosamine 2-epimerase (non-hydrolyzing) [K01791; EC 5.1.3.14]
* citC (PCO85_09345): [citrate (pro-3S)-lyase] ligase [K01910; EC 6.2.1.22]
* citC (PCO85_13200): [citrate (pro-3S)-lyase] ligase [K01910; EC 6.2.1.22]
* glnA (PCO85_00140): glutamate--ammonia ligase [K01915; EC 6.3.1.2]
* PCO85_15595: polysaccharide export protein [K01991]
* pstS (PCO85_22795): phosphate ABC transporter substrate-binding protein PstS [K02040]
* dnaA (PCO85_22520): chromosomal replication initiator protein DnaA [K02313]
* flgM (PCO85_13060): negative regulator of flagellin synthesis FlgM [K02398]
* flhC (PCO85_13140): flagellar transcriptional activator FlhC [K02402]
* flhD (PCO85_13145): flagellar transcriptional activator FlhD [K02403]
* wecC (PCO85_21640): UDP-N-acetyl-D-mannosamine dehydrogenase [K02472; EC 1.1.1.336]
* motA (PCO85_13135): flagellar motor stator protein MotA [K02556]
* nifA (PCO85_20130): nif-specific transcriptional activator NifA [K02584]
* rpoN (PCO85_01930): RNA polymerase sigma-54 factor [K03092]
* PCO85_08730: AMP-binding protein [K03367; EC 6.1.1.13]
* PCO85_08735: AMP-binding protein [K03367; EC 6.1.1.13]
* PCO85_06300: methyl-accepting chemotaxis protein [K03406]
* PCO85_08885: methyl-accepting chemotaxis protein [K03406]
* PCO85_22130: methyl-accepting chemotaxis protein [K03406]
* cheA (PCO85_13125): chemotaxis protein CheA [K03407; EC 2.7.13.3]
* cheW (PCO85_13120): purine-binding chemotaxis protein CheW [K03408]
* PCO85_13105: chemotaxis response regulator protein-glutamate methylesterase [K03412; EC 3.1.1.61, 3.5.1.44]
* cheY (PCO85_13100): two-component system, chemotaxis family, chemotaxis protein CheY [K03413]
* csrA (PCO85_17500): carbon storage regulator [K03563]
* glnB (PCO85_16605): nitrogen regulatory protein P-II 1 [K04751]
* degP (PCO85_16905): serine endoprotease DegP [K04771; EC 3.4.21.107]
* PCO85_10720: methyl-accepting chemotaxis protein [K05874]
* PCO85_00895: methyl-accepting chemotaxis protein [K05875]
* PCO85_13150: methyl-accepting chemotaxis protein [K05876]
* citX (PCO85_09365): citrate lyase holo-[acyl-carrier protein] synthase [K05964; EC 2.7.7.61]
* citX (PCO85_13180): citrate lyase holo-[acyl-carrier protein] synthase [K05964; EC 2.7.7.61]
* citG (PCO85_09370): triphosphoribosyl-dephospho-CoA synthase CitG [K05966; EC 2.4.2.52]
* citG (PCO85_13175): triphosphoribosyl-dephospho-CoA synthase CitG [K05966; EC 2.4.2.52]
* rcsF (PCO85_18095): RcsF protein [K06080]
* hybC (PCO85_14895): hydrogenase 2 large subunit [K06281; EC 1.12.99.6]
* hybO (PCO85_14910): hydrogenase 2 small subunit [K06282; EC 1.12.99.6]
* uraH (PCO85_18670): hydroxyisourate hydrolase [K07127; EC 3.5.2.17]
* msrP (PCO85_01600): methionine sulfoxide reductase catalytic subunit [K07147; EC 1.8.-.-]
* PCO85_05165: fimbria/pilus outer membrane usher protein [K07347]
* phoR (PCO85_06325): phosphate regulon sensor histidine kinase PhoR [K07636; EC 2.7.13.3]
* phoQ (PCO85_10195): two-component system sensor histidine kinase PhoQ [K07637; EC 2.7.13.3]
* envZ (PCO85_01795): two-component system sensor histidine kinase EnvZ [K07638; EC 2.7.13.3]
* rstB (PCO85_11965): two-component system sensor histidine kinase RstB [K07639; EC 2.7.13.3]
* cpxA (PCO85_22045): envelope stress sensor histidine kinase CpxA [K07640; EC 2.7.13.3]
* baeS (PCO85_15990): two-component system sensor histidine kinase BaeS [K07642; EC 2.7.13.3]
* pmrB (PCO85_20900): two-component system sensor histidine kinase PmrB [K07643; EC 2.7.13.3]
* kdpD (PCO85_07265): two-component system sensor histidine kinase KdpD [K07646; EC 2.7.13.3]
* arcB (PCO85_02060): aerobic respiration two-component sensor histidine kinase ArcB [K07648; EC 2.7.13.3]
* PCO85_15170: sensor histidine kinase N-terminal domain-containing protein [K07649; EC 2.7.13.3]
* phoB (PCO85_06320): two-component system, OmpR family, phosphate regulon response regulator PhoB [K07657]
* ompR (PCO85_01790): two-component system, OmpR family, phosphate regulon response regulator OmpR [K07659]
* phoP (PCO85_10200): two-component system, OmpR family, response regulator PhoP [K07660]
* rstA (PCO85_11960): two-component system, OmpR family, response regulator RstA [K07661]
* cpxR (PCO85_22040): two-component system, OmpR family, response regulator CpxR [K07662]
* baeR (PCO85_15995): two-component system, OmpR family, response regulator BaeR [K07664]
* kdpE (PCO85_07260): two-component system, OmpR family, KDP operon response regulator KdpE [K07667]
* rcsD (PCO85_06750): phosphotransferase RcsD [K07676; EC 2.7.13.3]
* PCO85_05140: response regulator [K07677; EC 2.7.13.3]
* PCO85_05150: ATP-binding protein [K07677; EC 2.7.13.3]
* rcsC (PCO85_06740): two-component system sensor histidine kinase RcsC [K07677; EC 2.7.13.3]
* barA (PCO85_18245): two-component sensor histidine kinase BarA [K07678; EC 2.7.13.3]
* uvrY (PCO85_08135): two-component system, NarL family, invasion response regulator UvrY [K07689]
* PCO85_09330: sensor histidine kinase [K07700; EC 2.7.13.3]
* PCO85_22380: sensor histidine kinase [K07701; EC 2.7.13.3]
* dcuR (PCO85_22375): two-component system, CitB family, response regulator DcuR [K07703]
* glnL (PCO85_00135): nitrogen regulation protein NR(II) [K07708; EC 2.7.13.3]
* PCO85_16620: HAMP domain-containing sensor histidine kinase [K07711; EC 2.7.13.3]
* glrR (PCO85_16610): two-component system, NtrC family, response regulator GlrR [K07715]
* pmrA (PCO85_20895): two-component system, OmpR family, response regulator BasR [K07771]
* arcA (PCO85_19750): two-component system, OmpR family, aerobic respiration control protein ArcA [K07773]
* tctD (PCO85_15175): two-component system, OmpR family, response regulator TctD [K07774]
* PCO85_13460: LuxR family transcriptional regulator [K07782]
* PCO85_15975: MdtB/MuxB family multidrug efflux RND transporter permease subunit [K07788]
* mdtC (PCO85_15980): multidrug efflux RND transporter permease subunit MdtC [K07789]
* PCO85_13735: anaerobic C4-dicarboxylate transporter [K07792]
* PCO85_00820: tripartite tricarboxylate transporter permease [K07793]
* PCO85_15190: tripartite tricarboxylate transporter permease [K07793]
* PCO85_22410: tripartite tricarboxylate transporter permease [K07793]
* PCO85_00825: tripartite tricarboxylate transporter TctB family protein [K07794]
* PCO85_15185: tripartite tricarboxylate transporter TctB family protein [K07794]
* PCO85_22415: tripartite tricarboxylate transporter TctB family protein [K07794]
* PCO85_00830: tripartite tricarboxylate transporter substrate binding protein [K07795]
* PCO85_15180: tripartite tricarboxylate transporter substrate binding protein [K07795]
* PCO85_22420: tripartite tricarboxylate transporter substrate binding protein [K07795]
* PCO85_15970: MdtA/MuxA family multidrug efflux RND transporter periplasmic adaptor subunit [K07799]
* arnB (PCO85_22655): UDP-4-amino-4-deoxy-L-arabinose aminotransferase [K07806; EC 2.6.1.87]
* ddpX (PCO85_07695): D-alanyl-D-alanine dipeptidase [K08641; EC 3.4.13.22]
* PCO85_12490: porin [K09476]
* PCO85_12500: porin [K09476]
* PCO85_07125: amino acid ABC transporter substrate-binding protein [K10001]
* gltK (PCO85_07115): glutamate/aspartate ABC transporter permease GltK [K10002]
* PCO85_07120: amino acid ABC transporter permease [K10003]
* PCO85_07110: amino acid ABC transporter ATP-binding protein [K10004; EC 7.4.2.1]
* crp (PCO85_21050): cAMP-activated global transcriptional regulator CRP [K10914]
* PCO85_22255: dicarboxylate/amino acid:cation symporter [K11103]
* PCO85_18205: TRAP transporter large permease [K11690]
* tolC (PCO85_02125): outer membrane channel protein TolC [K12340]
* PCO85_20040: TolC family protein [K12340]
* PCO85_15585: polysaccharide biosynthesis tyrosine autokinase [K16692; EC 2.7.10.3]
* msrQ (PCO85_01595): methionine sulfoxide reductase heme-binding subunit [K17247]
* PCO85_15985: MFS transporter [K18326]
* PCO85_15590: protein tyrosine phosphatase [K25307; EC 3.1.3.48]
* mzrA (PCO85_02870): modulator protein MzrA [K25864]
* PCO85_21210: sensor histidine kinase [K27882; EC 2.7.13.3]
* btsR (PCO85_17175): two-component system, LytTR family, low-concentration pyruvate response regulator [K27883]
